Oxidative phosphorylation in Rhodococcus (subgen. Prescottella) agglutinans

Class: Energy metabolism. Proteins placed by automatic annotation (unreviewed entries).

Member: cytochrome-c oxidase (EC 7.1.1.9). Genes: ctaD (EGT67_16170, A0A3S3AHQ3), ctaD (EGT67_07325, A0A438BHH3), ctaD (EGT67_02125, A0A438BJY5)
  4 Fe(II)-[cytochrome c] + O2 + 8 H(+)(in) = 4 Fe(III)-[cytochrome c] + 2 H2O + 4 H(+)(out) [RHEA:11436]
